One subsystem of AGORA2 Comamonas aquatica NBRC 14918, a genome-scale metabolic model of Comamonas aquatica NBRC 14918, version 2.01: 10 reactions and 8 genes.

- apoprotein + Coenzyme A → acyl carrier protein + proton + adenosine 3,5-bismonophosphate(4-) in the cytosol. acyl-carrier protein synthase (EC 2.7.8.7), encoded by CA2_RS00355.
- 3-methyl-2-oxobutanoate + Water + 5,10-Methylenetetrahydrofolate → 2-Dehydropantoate + 5,6,7,8-Tetrahydrofolate in the cytosol. 3-methyl-2-oxobutanoate hydroxymethyltransferase (EC 2.1.2.11), encoded by CA2_RS03810.
- 2-Dehydropantoate + proton + Nicotinamide adenine dinucleotide phosphate - reduced ⇌ Nicotinamide adenine dinucleotide phosphate + (R)-Pantoate in the cytosol. 2 dehydropantoate 2 reductase (EC 1.1.1.169), encoded by CA2_RS05120.
- beta-alanine + ATP + (R)-Pantoate → AMP + proton + (R)-Pantothenate + Diphosphate in the cytosol. pantothenate synthase (EC 6.3.2.1), encoded by CA2_RS03805.
- ATP + (R)-Pantothenate → D-4-Phosphopantothenate + ADP + proton in the cytosol. Pantothenate Kinase (EC 2.7.1.33), encoded by CA2_RS12950.
- D-4-Phosphopantothenate + ATP + L-cysteine → N-((R)-4-Phosphopantothenoyl)-L-cysteine + AMP + proton + Diphosphate in the cytosol. Phosphopantothenate-Cysteine Ligase (EC 6.3.2.-, 6.3.2.5), encoded by CA2_RS08630.
- N-((R)-4-Phosphopantothenoyl)-L-cysteine + proton → Carbon dioxide + Pantetheine 4-phosphate in the cytosol. Phosphopantothenoylcysteine Decarboxylase (EC 4.1.1.36), encoded by CA2_RS08630 and CA2_RS08630.
- ATP + proton + Pantetheine 4-phosphate → Dephospho-CoA + Diphosphate in the cytosol. Phosphopantetheine Adenylyltransferase (Ec 2.7.7.3), encoded by CA2_RS15725.
- ATP + Dephospho-CoA → ADP + Coenzyme A + proton in the cytosol. Dephospho Coenzyme A Kinase (EC 2.7.1.24), encoded by CA2_RS11450.
- D-4-Phosphopantothenate + CTP + L-cysteine → N-((R)-4-Phosphopantothenoyl)-L-cysteine + CMP + proton + Diphosphate in the cytosol. (R)-4-Phosphopantothenate:L-Cysteine Ligase Ec:6.3.2.5, encoded by CA2_RS08630.

Genes: CA2_RS00355, CA2_RS11450, CA2_RS05120, CA2_RS03810, CA2_RS03805, CA2_RS12950, CA2_RS08630, CA2_RS15725

Subsystem: CoA synthesis